Organism: Falsigemmobacter intermedius. Proteins placed by automatic annotation (unreviewed entries).

Member: anhydro-N-acetylmuramic acid kinase (EC 2.7.1.170). Genes: anmK (EP867_03295, A0A3S3V2C3)
  1,6-anhydro-N-acetyl-beta-muramate + ATP + H2O = N-acetyl-D-muramate 6-phosphate + ADP + H(+) [RHEA:24952]

Pathway: peptidoglycan recycling (cell wall biogenesis) in Falsigemmobacter intermedius.
